Carbon fixation in photosynthetic organisms in Photobacterium phosphoreum
Subsystem of Photobacterium_phosphoreum_S48_bc43_testmultiplegenomes (TheMEMOLab/SalmonMicrobialGenomeAtlas_SMGA), a genome-scale metabolic model of Photobacterium phosphoreum. It holds 3 reactions and 5 genes.
The model file names no subsystems; reactions are grouped by the subsystem or pathway that their identifiers have in BiGG, VMH, KEGG or MetaCyc, so a group may be only a fragment of its pathway.

1. D Fructose 6 phosphate D glyceraldehyde 3 phosphate glycolaldehyde transferase (R_rxn00785), EC 2.2.1.1
   D-Fructose 6-phosphate + Glyceraldehyde 3-phosphate <-> D-Erythrose 4-phosphate + D-Xylulose 5-phosphate  (cytosol)
   Genes: Photobacterium_phosphoreum_S48_bc43__testmultiplegenomes.RAST.CDS.4819 or Photobacterium_phosphoreum_S48_bc43__testmultiplegenomes.RAST.CDS.3067

2. Sedoheptulose 1 7 bisphosphate D glyceraldehyde 3 phosphate lyase (R_rxn01334), EC 4.1.2.-, 4.1.2.13
   Sedoheptulose 1,7-bisphosphate <-> Dihydroxyacetone phosphate + D-Erythrose 4-phosphate  (cytosol)
   Genes: Photobacterium_phosphoreum_S48_bc43__testmultiplegenomes.RAST.CDS.3051 or Photobacterium_phosphoreum_S48_bc43__testmultiplegenomes.RAST.CDS.1737

3. ATP D ribulose 5 phosphate 1 phosphotransferase (R_rxn01111), EC 2.7.1.19
   ATP + D-Ribulose 5-phosphate -> H+ + ADP + D-Ribulose 1,5-bisphosphate  (cytosol)
   Genes: Photobacterium_phosphoreum_S48_bc43__testmultiplegenomes.RAST.CDS.3308